XMP biosynthesis via salvage pathway in Pectobacterium parmentieri

Class: Purine metabolism. Proteins placed by automatic annotation (unreviewed entries).

Sub-pathway: XMP from xanthine
Step 1 of 1: xanthine phosphoribosyltransferase (EC 2.4.2.22); hypoxanthine phosphoribosyltransferase (EC 2.4.2.8). Genes: gpt (W5S_3574, A0A0H3I803)
  XMP + diphosphate = xanthine + 5-phospho-alpha-D-ribose 1-diphosphate [RHEA:10800]
  IMP + diphosphate = hypoxanthine + 5-phospho-alpha-D-ribose 1-diphosphate [RHEA:17973]
  GMP + diphosphate = guanine + 5-phospho-alpha-D-ribose 1-diphosphate [RHEA:25424]
